# RNA biosynthesis > organelle machinery > RNA polymerase activities > plastid-encoded RNA polymerase (PEP) complex > regulatory co-factor components > component TAC5

Organism: Triticum aestivum
Source: MapMan bin assignment (PLAZA 5.0)

Genes assigned to this bin (3):
- LOC123046128 (protein disulfide isomerase pTAC5, chloroplastic)
- LOC123054010 (protein disulfide isomerase pTAC5, chloroplastic)
- LOC123189897 (protein disulfide isomerase pTAC5, chloroplastic)

Identifier: 15.6.1.2.3.1
Parent bin: RNA biosynthesis > organelle machinery > RNA polymerase activities > plastid-encoded RNA polymerase (PEP) complex > regulatory co-factor components
